Organism: Malus domestica
Source: MapMan bin assignment (PLAZA 5.0)

Genes assigned to this bin (3):
- MD05G1042800
- MD10G1050000
- MD10G1050100

MapMan bin: Protein biosynthesis > organelle machinery > mitochondrial ribosome > small ribosomal subunit proteome > component mtRPS13 or psRPS13
Identifier: 17.7.1.2.11
Parent bin: Protein biosynthesis > organelle machinery > mitochondrial ribosome > small ribosomal subunit proteome
